A KEGG organism pathway
Organism: Passer montanus (Eurasian tree sparrow) (Eukaryotes > Animals > Birds > Passeriformes)
Projected from a reference pathway through KEGG orthologs, so not all of it need apply to this organism.

## Genes
- CD4 (120506408): T-cell surface glycoprotein CD4 isoform X1 [K06454]
- 120503761: C-C chemokine receptor type 5-like [K04180]
- 120509530: C-C chemokine receptor type 5-like [K04180]
- CXCR4 (120508805): C-X-C chemokine receptor type 4 [K04189]
- 120503678: hepatic lectin-like isoform X1 [K06563]

The pathway described above: Virion - Human immunodeficiency virus - Passer montanus (Eurasian tree sparrow)
KEGG pathway pmoa03260
Class: Genetic Information Processing > Information processing in viruses
